Organism: Oryza brachyantha
Source: MapMan bin assignment (PLAZA 5.0)

Plastid (19):
- OB01G17080
- OB02G11610
- OB12G14610
- LOC102720177 (protein ACCUMULATION AND REPLICATION OF CHLOROPLASTS 3)
- LOC102717855 (plastid division protein PDV1-like)
- OB02G20130
- LOC102716191 (epimerase family protein SDR39U1 homolog, chloroplastic)
- OB05G23070
- LOC102716403 (protein MULTIPLE CHLOROPLAST DIVISION SITE 1)
- LOC102717968 (cell division protein FtsZ homolog 2-1, chloroplastic)
- LOC102722033 (plastid division protein PDV2)
- OB07G14060
- LOC102701758 (UDP-N-acetylmuramoyl-L-alanyl-D-glutamate--2,6-diaminopimelate ligase MurE homolog, chloroplastic)
- OB01G27270
- LOC102702370 (cell division protein FtsZ homolog 1, chloroplastic)
- LOC102707543 (cell division topological specificity factor homolog, chloroplastic)
- LOC102707221 (plastid division protein PDV1-like)
- OB04G36480
- LOC102717361 (uncharacterized LOC102717361)

Mitochondrion and peroxisome (12):
OB03G24250, LOC102705964, OB03G39860, LOC102701908, OB01G53200, OB04G19180, LOC102715189, LOC102712174, LOC102708308, OB05G22680, LOC102718723, LOC102713075

MapMan bin: Cell cycle organisation > organelle division
Identifier: 13.6
Parent bin: Cell cycle organisation
Child terms with annotated genes: Cell cycle organisation > organelle division > plastid division (19); Cell cycle organisation > organelle division > mitochondrion and peroxisome division (12)
